Organism: Brooklawnia sp. SH051, genome GCF_030297015.1 (Actinomycetota); 11 of 18 orthologous groups of one pathway present.

- Pgi, Glucose-6-phosphate isomerase (COG0166; EC 5.3.1.9): QUE25_RS08155 (WP_286263885.1, 557 aa)
  alpha-D-glucose 6-phosphate = beta-D-fructose 6-phosphate
- PfkA, 6-phosphofructokinase, ATP- or PPi-dependent (COG0205; EC 2.7.1.11;EC 2.7.1.90): QUE25_RS00550 (WP_286266552.1, 404 aa), QUE25_RS06375 (WP_286268303.1, 748 aa)
  beta-D-fructose 6-phosphate + ATP = beta-D-fructose 1,6-bisphosphate + ADP + H(+); beta-D-fructose 6-phosphate + diphosphate = beta-D-fructose 1,6-bisphosphate + phosphate + H(+)
- RbsK, 6-phosphofructokinase, ribokinase family (COG0524; EC 2.7.1.11): QUE25_RS03825 (WP_286267734.1, 309 aa), QUE25_RS05785 (WP_286268197.1, 329 aa), QUE25_RS06405 (WP_286268309.1, 272 aa), QUE25_RS07655 (WP_286263681.1, 368 aa), QUE25_RS13495 (WP_286265863.1, 357 aa)
  beta-D-fructose 6-phosphate + ATP = beta-D-fructose 1,6-bisphosphate + ADP + H(+)
- Fba, Fructose bisphosphate aldolase, class II (COG0191; EC 4.1.2.13): QUE25_RS03000 (WP_286267433.1, 285 aa), QUE25_RS05790 (WP_286268198.1, 340 aa)
  beta-D-fructose 1,6-bisphosphate = D-glyceraldehyde 3-phosphate + dihydroxyacetone phosphate
- Fba1, Fructose bisphosphate aldolase, class I (COG3588; EC 4.1.2.13): QUE25_RS12625 (WP_286265546.1, 295 aa)
  beta-D-fructose 1,6-bisphosphate = D-glyceraldehyde 3-phosphate + dihydroxyacetone phosphate
- TpiA, Triosephosphate isomerase (COG0149; EC 5.3.1.1): QUE25_RS02385 (WP_286267213.1, 260 aa), QUE25_RS05395 (WP_286268123.1, 250 aa)
  D-glyceraldehyde 3-phosphate = dihydroxyacetone phosphate
- GapA, Glyceraldehyde-3-phosphate dehydrogenase (COG0057; EC 1.2.1.12): QUE25_RS00070 (WP_286266368.1, 334 aa), QUE25_RS02395 (WP_286267217.1, 334 aa)
  D-glyceraldehyde 3-phosphate + phosphate + NAD(+) = (2R)-3-phospho-glyceroyl phosphate + NADH + H(+)
- Pgk, 3-phosphoglycerate kinase (COG0126; EC 2.7.2.3): QUE25_RS02390 (WP_286267215.1, 407 aa)
  (2R)-3-phosphoglycerate + ATP = (2R)-3-phospho-glyceroyl phosphate + ADP
- GpmA, Phosphoglycerate mutase, BPG-dependent (COG0588; EC 5.4.2.11): QUE25_RS05485 (WP_286268140.1, 249 aa)
  (2R)-2-phosphoglycerate = (2R)-3-phosphoglycerate
- Eno, Enolase (COG0148; EC 4.2.1.11): QUE25_RS09765 (WP_286264480.1, 429 aa)
  (2R)-2-phosphoglycerate = phosphoenolpyruvate + H2O
- PykF, Pyruvate kinase (COG0469; EC 2.7.1.40): QUE25_RS02505 (WP_286267256.1, 471 aa)
  pyruvate + ATP = phosphoenolpyruvate + ADP + H(+)
Not found in this genome: Glk (COG0837), Hxk (COG5026), OxdD (COG2140), Pfk2 (COG4809), FbaB (COG1830), GpmI (COG0696), ApgM (COG3635)

Pathway or system: Glycolysis.
